# Arginine and proline metabolism - Piscinibacterium candidicorallinum
KEGG pathway pcaz00330
Organism: Piscinibacterium candidicorallinum (Prokaryotes > Bacteria > Betaproteobacteria > Piscinibacterium)
The steps and any description are KEGG's general ones. This genome's genes are matched to them by orthology.
Only part of this genome's gene assignments is listed here.
Class: Metabolism > Amino acid metabolism

[Proline biosynthesis, glutamate => proline (module M00015, complete in this genome)]
1) L-Glutamate => L-Glutamyl 5-phosphate. ATP + L-Glutamate <=> ADP + L-Glutamyl 5-phosphate (R00239, EC 2.7.2.11). Catalysed by glutamate 5-kinase: proB (ACMDW7_03970).
2) L-Glutamyl 5-phosphate => L-Glutamate 5-semialdehyde. Reaction R03313.
3) L-Glutamate 5-semialdehyde <=> (S)-1-Pyrroline-5-carboxylate. L-Glutamate 5-semialdehyde <=> (S)-1-Pyrroline-5-carboxylate + H2O (R03314). Non-enzymatic.
4) (S)-1-Pyrroline-5-carboxylate <=> L-Proline. L-Proline + NADP+ <=> (S)-1-Pyrroline-5-carboxylate + NADPH + H+ (R01251, EC 1.5.1.2). Catalysed by pyrroline-5-carboxylate reductase: proC (ACMDW7_11855).

[Proline degradation, proline => glutamate (module M00970, complete in this genome)]
1) L-Proline => (S)-1-Pyrroline-5-carboxylate. L-Proline + Quinone <=> (S)-1-Pyrroline-5-carboxylate + Hydroquinone (R01253, EC 1.5.5.2). Catalysed by RHH-type transcriptional regulator, proline utilization regulon repressor / proline dehydrogenase / delta 1-pyrroline-5-carboxylate dehydrogenase: putA (ACMDW7_11845).
2) (S)-1-Pyrroline-5-carboxylate <=> L-Glutamate 5-semialdehyde. L-Glutamate 5-semialdehyde <=> (S)-1-Pyrroline-5-carboxylate + H2O (R03314). Non-enzymatic.
3) L-Glutamate 5-semialdehyde => L-Glutamate. L-Glutamate 5-semialdehyde + NADP+ + H2O <=> L-Glutamate + NADPH + H+ (R13148, EC 1.2.1.88). Catalysed by RHH-type transcriptional regulator, proline utilization regulon repressor / proline dehydrogenase / delta 1-pyrroline-5-carboxylate dehydrogenase: putA.

[Proline metabolism (module M00972, partly present)]
1) L-Ornithine <=> L-Glutamate 5-semialdehyde. L-Ornithine + 2-Oxoglutarate <=> L-Glutamate 5-semialdehyde + L-Glutamate (R00667, EC 2.6.1.13). Catalysed by ornithine--oxo-acid transaminase: rocD (ACMDW7_05225).
2) L-Glutamate 5-semialdehyde <=> (S)-1-Pyrroline-5-carboxylate. L-Glutamate 5-semialdehyde <=> (S)-1-Pyrroline-5-carboxylate + H2O (R03314). Non-enzymatic.
3) (S)-1-Pyrroline-5-carboxylate <=> L-Proline. L-Proline + NAD+ <=> (S)-1-Pyrroline-5-carboxylate + NADH + H+ (R01248, EC 1.5.1.2). Catalysed by pyrroline-5-carboxylate reductase: proC. Alternatively: Reaction R01251 (proC), as in step 4 of module M00015.
4) L-Proline => (S)-1-Pyrroline-5-carboxylate. Reaction R01253 (putA), as in step 1 of module M00970.

[Further reactions]
* S-Adenosyl-L-methionine => S-Adenosylmethioninamine. S-Adenosyl-L-methionine + H+ <=> S-Adenosylmethioninamine + CO2 (R00178, EC 4.1.1.50). Catalysed by S-adenosylmethionine decarboxylase: speD (ACMDW7_15555).
* L-Glutamate 5-semialdehyde => L-Glutamate. L-Glutamate 5-semialdehyde + NAD+ + H2O <=> L-Glutamate + NADH + H+ (R00245, EC 1.2.1.88). Catalysed by RHH-type transcriptional regulator, proline utilization regulon repressor / proline dehydrogenase / delta 1-pyrroline-5-carboxylate dehydrogenase: putA.
* (S)-1-Pyrroline-5-carboxylate => L-Glutamate. (S)-1-Pyrroline-5-carboxylate + NAD+ + 2 H2O <=> L-Glutamate + NADH + H+ (R00707, EC 1.2.1.88). Catalysed by RHH-type transcriptional regulator, proline utilization regulon repressor / proline dehydrogenase / delta 1-pyrroline-5-carboxylate dehydrogenase: putA.
* L-1-Pyrroline-3-hydroxy-5-carboxylate => Hydroxyproline. Hydroxyproline + NAD+ <=> L-1-Pyrroline-3-hydroxy-5-carboxylate + NADH + H+ (R03291, EC 1.5.1.2). Catalysed by pyrroline-5-carboxylate reductase: proC.
* L-1-Pyrroline-3-hydroxy-5-carboxylate => Hydroxyproline. Hydroxyproline + NADP+ <=> L-1-Pyrroline-3-hydroxy-5-carboxylate + NADPH + H+ (R03293, EC 1.5.1.2). Catalysed by pyrroline-5-carboxylate reductase: proC.
* L-4-Hydroxyglutamate semialdehyde => L-erythro-4-Hydroxyglutamate. L-erythro-4-Hydroxyglutamate + NADH + H+ <=> L-4-Hydroxyglutamate semialdehyde + NAD+ + H2O (R05051, EC 1.2.1.88). Catalysed by RHH-type transcriptional regulator, proline utilization regulon repressor / proline dehydrogenase / delta 1-pyrroline-5-carboxylate dehydrogenase: putA.
* L-1-Pyrroline-3-hydroxy-5-carboxylate => L-erythro-4-Hydroxyglutamate. L-1-Pyrroline-3-hydroxy-5-carboxylate + NAD+ + 2 H2O <=> L-erythro-4-Hydroxyglutamate + NADH + H+ (R04444, EC 1.2.1.88). Catalysed by RHH-type transcriptional regulator, proline utilization regulon repressor / proline dehydrogenase / delta 1-pyrroline-5-carboxylate dehydrogenase: putA.
* L-1-Pyrroline-3-hydroxy-5-carboxylate => L-erythro-4-Hydroxyglutamate. L-1-Pyrroline-3-hydroxy-5-carboxylate + NADP+ + 2 H2O <=> L-erythro-4-Hydroxyglutamate + NADPH + H+ (R04445, EC 1.2.1.88). Catalysed by RHH-type transcriptional regulator, proline utilization regulon repressor / proline dehydrogenase / delta 1-pyrroline-5-carboxylate dehydrogenase: putA.

[Modules complete in this genome]
* Proline biosynthesis, glutamate => proline (M00015)
* Proline degradation, proline => glutamate (M00970)
